One subsystem of EMBL GEMs Bordetella trematum H044680328, a genome-scale metabolic model of Bordetella trematum H044680328: 13 reactions and 21 genes.
The model file names no subsystems; reactions are grouped by the subsystem or pathway that their identifiers have in BiGG, VMH, KEGG or MetaCyc, so a group may be only a fragment of its pathway.

1. Oxoglutarate dehydrogenase (dihydrolipoamide S-succinyltransferase), EC 2.3.1.61
   CoA + S Succinyldihydrolipoamide => Succinyl-CoA + Dihydrolipoamide  (cytosol)
   Genes: odhB

2. Fumarase, EC 4.2.1.2
   Fumarate + H2O <=> L-Malate  (cytosol)
   Genes: fumC or DY259_RS03710 or (DY259_RS04630 and DY259_RS04625)

3. Malate dehydrogenase, EC 1.1.1.37
   L-Malate + NAD+ <=> H+ + NADH + Oxaloacetate  (cytosol)
   Genes: DY259_RS01560 or DY259_RS13695

4. Citrate synthase, EC 2.3.3.3
   Acetyl-CoA + H2O + Oxaloacetate => Citrate + CoA + H+  (cytosol)
   Genes: DY259_RS16035 or DY259_RS13660

5. Aconitase, EC 4.2.1.3
   Citrate <=> Isocitrate  (cytosol)
   Genes: acnB or acnA

6. Aconitase (half-reaction B, Isocitrate hydro-lyase), EC 4.2.1.3
   Cis-Aconitate + H2O <=> Isocitrate  (cytosol)
   Genes: acnB or acnA

7. Isocitrate dehydrogenase (NADP), EC 1.1.1.42
   Isocitrate + NADP+ <=> 2-Oxoglutarate + CO2 + NADPH  (cytosol)
   Genes: DY259_RS10730 or icd

8. 2-Oxogluterate dehydrogenase, EC 2.3.1.61
   2-Oxoglutarate + CoA + NAD+ => CO2 + NADH + Succinyl-CoA  (cytosol)
   Genes: lpdA and odhB and DY259_RS13495

9. Aconitase (half-reaction A, Citrate hydro-lyase), EC 4.2.1.3
   Citrate <=> Cis-Aconitate + H2O  (cytosol)
   Genes: acnB or acnA

10. Citrate lyase, EC 4.1.3.6
   Citrate => Acetate + Oxaloacetate  (cytosol)
   Genes: DY259_RS03785

11. Malate dehydrogenase (ubiquinone 8 as acceptor)
   L-Malate + Ubiquinone-8 => Oxaloacetate + Ubiquinol-8  (cytosol)
   Genes: mqo

12. Malate dehydrogenase (menaquinone 8 as acceptor)
   L-Malate + Menaquinone 8 => Menaquinol 8 + Oxaloacetate  (cytosol)
   Genes: mqo

13. Succinate dehydrogenase, EC 1.3.5.1
   FADH2 + Fumarate => FAD + Succinate  (cytosol)
   Genes: DY259_RS13670 and sdhA and sdhD and sdhC

Genes: acnB, acnA, odhB, lpdA, DY259_RS13495, DY259_RS03785, DY259_RS16035, DY259_RS13660, fumC, DY259_RS03710, DY259_RS04630, DY259_RS04625, DY259_RS10730, icd, DY259_RS01560, DY259_RS13695, mqo, DY259_RS13670, sdhA, sdhD, sdhC

Subsystem: Citric Acid Cycle